# Caprolactam degradation - Defluviicoccus vanus
KEGG pathway dvn00930
Organism: Defluviicoccus vanus (Prokaryotes > Bacteria > Alphaproteobacteria > Defluviicoccus)
Projected from a reference pathway through KEGG orthologs, so not all of it need apply to this organism.
Class: Metabolism > Xenobiotics biodegradation and metabolism

[Reactions]
  epsilon-Caprolactone => 6-Hydroxyhexanoic acid. epsilon-Caprolactone + H2O <=> 6-Hydroxyhexanoic acid (R03751, EC 3.1.1.17). Catalysed by gluconolactonase: HQ394_05790, HQ394_09355.
  5-Carboxy-2-pentenoyl-CoA => (3S)-3-Hydroxyadipyl-CoA. 5-Carboxy-2-pentenoyl-CoA + H2O <=> (3S)-3-Hydroxyadipyl-CoA (R06942, EC 4.2.1.17). Catalysed by enoyl-CoA hydratase: HQ394_09905.
